Staphyloxanthin biosynthesis in Sporolactobacillus shoreae

Class: Carotenoid biosynthesis. Proteins placed by automatic annotation (unreviewed entries).

Other members. Genes: E4665_08805 (A0A4Z0GQQ5)
